Betaine biosynthesis via choline pathway in Klebsiella pneumoniae subsp. ozaenae

Class: Amine and polyamine biosynthesis. Proteins placed by automatic annotation (unreviewed entries).

Sub-pathway: betaine from betaine aldehyde
Step 1 of 1: betaine-aldehyde dehydrogenase (EC 1.2.1.8); choline dehydrogenase (EC 1.1.99.1). Genes: betA (NCTC5050_05886, A0A378BXV2)
  betaine aldehyde + NAD(+) + H2O = glycine betaine + NADH + 2 H(+) [RHEA:15305]
  choline + A = betaine aldehyde + AH2 [RHEA:17433]

Not placed at a step:
Other members. Genes: fadR_2 (NCTC5050_05881, A0A377Z8N0)
